MapMan bin: Vesicle trafficking > exocytic trafficking > Exocyst complex > component EXO84
Species: Secale cereale
Database: MapMan bin assignment (PLAZA 5.0)
Identifier: 22.5.1.8
Parent bin: Vesicle trafficking > exocytic trafficking > Exocyst complex

Genes assigned to this bin (7):
GWHGASIY003639, GWHGASIY007746, GWHGASIY011458, GWHGASIY029208, GWHGASIY029219, GWHGASIY029222, GWHGASIY042196
